Organism: Physcomitrium patens
Source: MapMan bin assignment (PLAZA 5.0)

NADP-reduction-targeted (7):
LOC112281755, LOC112288064, LOC112288074, LOC112294802, PETF, Pp3c3_22119, Pp3c3_22140

Non-NADP-reduction-targeted (2):
- LOC112293045 (ferredoxin C 1, chloroplastic)
- LOC112294492 (uncharacterized LOC112294492)

MapMan bin: Photosynthesis > photophosphorylation > linear electron flow > ferredoxin electron carrier activities
Identifier: 1.1.5.1
Parent bin: Photosynthesis > photophosphorylation > linear electron flow
Child terms with annotated genes: Photosynthesis > photophosphorylation > linear electron flow > ferredoxin electron carrier activities > NADP-reduction-targeted ferredoxin (Fd) (7); Photosynthesis > photophosphorylation > linear electron flow > ferredoxin electron carrier activities > non-NADP-reduction-targeted ferredoxin (FdC) (2)
